A KEGG organism pathway
Organism: Trichogramma pretiosum (Eukaryotes > Animals > Insects > Hymenoptera)
Projected from a reference pathway through KEGG orthologs, so not all of it need apply to this organism.

Genes:
* OXA1L (106651463): mitochondrial inner membrane protein OXA1L isoform X2 [K03217]
* Srp54k (106648218): signal recognition particle 54 kDa protein [K03106; EC 3.6.5.4]
* 106659270: protein transport protein Sec61 subunit alpha [K10956]
* 106657065: protein transport protein Sec61 subunit alpha-like [K10956]
* Sec61beta (106657468): protein transport protein Sec61 subunit beta [K09481]
* 106651761: protein transport protein Sec61 subunit gamma-like [K07342]
* 106654173: protein transport protein Sec61 subunit gamma [K07342]
* Trp1 (106649791): translocation protein SEC62 [K12275]
* Sec63 (106656420): translocation protein SEC63 homolog [K09540]
* Hsc70-3 (106655554): heat shock 70 kDa protein cognate 3 isoform X1 [K09490; EC 5.6.1.10]
* 106649424: signal recognition particle 9 kDa protein-like [K03109]
* Srp9 (106656662): signal recognition particle 9 kDa protein-like [K03109]
* Srp14 (106652193): signal recognition particle 14 kDa protein [K03104]
* Srp72 (106651962): signal recognition particle subunit SRP72 [K03108]
* Srp68 (106648258): signal recognition particle subunit SRP68 [K03107]
* Srp19 (106656533): signal recognition particle 19 kDa protein [K03105]
* SrpRalpha (106657508): signal recognition particle receptor subunit alpha homolog isoform X1 [K13431]
* SrpRbeta (106653504): signal recognition particle receptor subunit beta [K12272]
* 106655878: ATPase ASNA1 homolog [K01551; EC 7.3.2.7, 7.3.-.-]
* 106650125: Golgi to ER traffic protein 4 homolog [K23387]
* 106655114: ubiquitin-like protein 4A [K23388]
* 106650884: large proline-rich protein BAG6 isoform X1 [K23390]
* Sgt (106652769): small glutamine-rich tetratricopeptide repeat-containing protein alpha [K16365]
* 106651834: tail-anchored protein insertion receptor WRB [K22384]
* 106659026: transmembrane protein 208 [K27164]
* Spase12 (106652882): signal peptidase complex subunit 1 [K12946; EC 3.4.-.-]
* Spase25 (106656032): probable signal peptidase complex subunit 2 [K12947; EC 3.4.-.-]
* Spase22-23 (106654128): signal peptidase complex subunit 3 [K12948; EC 3.4.-.-]
* twr (106652764): signal peptidase complex catalytic subunit SEC11A [K13280; EC 3.4.21.89]
* 106656054: mitochondrial inner membrane protease subunit 2 [K09648; EC 3.4.21.-]

Name of this pathway: Protein export - Trichogramma pretiosum
KEGG pathway tpre03060
Class: Genetic Information Processing > Folding, sorting and degradation

The protein export is the active transport of proteins from the cytoplasm to the exterior of the cell, or to the periplasmic compartment in Gram-negative bacteria. The sec dependent pathway is the general protein export system that transports newly synthesized proteins into or across the cell membrane. The translocation channel is formed from a conserved trimeric membrane protein complex, called the Sec61/SecY complex. The twin-arginine translocation (Tat) pathway is another protein transport system that transports folded proteins in bacteria, archaea, and chloroplasts. Many Tat systems comprise three functionally different membrane proteins, TatA, TatB, and TatC, but TatA and TatE seem to have overlapping functions, with TatA having by far the more important role.
